MapMan bin: Protein biosynthesis > organelle machinery > plastidial ribosome > large ribosomal subunit proteome > component psPSRP5
Species: Brassica napus
Database: MapMan bin assignment (PLAZA 5.0)
Identifier: 17.7.2.1.32
Parent bin: Protein biosynthesis > organelle machinery > plastidial ribosome > large ribosomal subunit proteome

Genes assigned to this bin (6):
- A04p03610
- A07p23120
- A09p49780
- C04p35630
- C06p23830
- C08p32160
